Organism: Corynebacterium ureicelerivorans. Proteins placed by automatic annotation (unreviewed entries).

Member: glycine hydroxymethyltransferase (EC 2.1.2.1). Genes: glyA (CUREI_04205, A0A077HPN8)
  (6R)-5,10-methylene-5,6,7,8-tetrahydrofolate + glycine + H2O = (6S)-5,6,7,8-tetrahydrofolate + L-serine [RHEA:15481]
Member: methylenetetrahydrofolate reductase (NADH) (EC 1.5.1.54); methylenetetrahydrofolate reductase [NAD(P)H] (EC 1.5.1.20). Genes: CUREI_00135 (A0A077HMR7)
  (6S)-5-methyl-5,6,7,8-tetrahydrofolate + NAD(+) = (6R)-5,10-methylene-5,6,7,8-tetrahydrofolate + NADH + H(+) [RHEA:19821]
Member: formate--tetrahydrofolate ligase (EC 6.3.4.3). Genes: fhs (CUREI_06160, A0A077HKF7)
  (6S)-5,6,7,8-tetrahydrofolate + formate + ATP = (6R)-10-formyltetrahydrofolate + ADP + phosphate [RHEA:20221]
Member: methenyltetrahydrofolate cyclohydrolase (EC 3.5.4.9); methylenetetrahydrofolate dehydrogenase (NADP(+)) (EC 1.5.1.5). Genes: folD (CUREI_02070, A0A077HGU4)
  (6R)-5,10-methenyltetrahydrofolate + H2O = (6R)-10-formyltetrahydrofolate + H(+) [RHEA:23700]
  (6R)-5,10-methylene-5,6,7,8-tetrahydrofolate + NADP(+) = (6R)-5,10-methenyltetrahydrofolate + NADPH [RHEA:22812]

Pathway: tetrahydrofolate interconversion (one-carbon metabolism) in Corynebacterium ureicelerivorans.
